# External stimuli response > symbiont > arbuscule branching > GRAS transcription factor (RAM1)

Organism: Secale cereale
Source: MapMan bin assignment (PLAZA 5.0)

Genes assigned to this bin (1):
- GWHGASIY006336

Identifier: 26.10.2.1
Parent bin: External stimuli response > symbiont > arbuscule branching
